Organism: Agrilus planipennis. Proteins placed by automatic annotation (unreviewed entries).

Other members. Genes: LOC108745174 (A0A1W4XVH2)

Pathway: phospholipid metabolism (lipid metabolism) in Agrilus planipennis.
